Organism: Pseudidiomarina marina. Proteins placed by automatic annotation (unreviewed entries).

Sub-pathway: glycine from L-threonine
Step 1 of 2: L-threonine 3-dehydrogenase (EC 1.1.1.103). Genes: tdh (CWI76_07120, A0A432YG17)
  L-threonine + NAD(+) = (2S)-2-amino-3-oxobutanoate + NADH + H(+) [RHEA:13161]
Step 2 of 2: glycine C-acetyltransferase (EC 2.3.1.29). Genes: kbl (CWI76_07115, A0A432YG16)
  glycine + acetyl-CoA = (2S)-2-amino-3-oxobutanoate + CoA [RHEA:20736]

Pathway: L-threonine degradation via oxydo-reductase pathway (amino-acid degradation) in Pseudidiomarina marina.
